Organism: Mediterraneibacter gnavus CC55_001C. Proteins placed by automatic annotation (unreviewed entries).

Sub-pathway: (S)-lactate from pyruvate
Step 1 of 1: L-lactate dehydrogenase (EC 1.1.1.27). Genes: ldh (HMPREF1201_01666, A0A829NI78)
  (S)-lactate + NAD(+) = pyruvate + NADH + H(+) [RHEA:23444]

Pathway: pyruvate fermentation to lactate (fermentation) in Mediterraneibacter gnavus CC55_001C.
